A KEGG organism pathway
Organism: Rhodococcus qingshengii (Prokaryotes > Bacteria > Actinomycetota > Rhodococcus)
The steps and any description are KEGG's general ones. This genome's genes are matched to them by orthology.

Genes
* secD (C1M55_14585): protein translocase subunit SecD [K03072]
* C1M55_14590: protein translocase subunit SecF [K03074]
* C1M55_08685: preprotein translocase subunit SecE [K03073]
* C1M55_15115: preprotein translocase subunit SecG [K03075]
* C1M55_09475: preprotein translocase subunit SecY [K03076]
* yajC (C1M55_14580): preprotein translocase subunit YajC [K03210]
* C1M55_23890: membrane protein insertase YidC [K03217]
* C1M55_30755: membrane protein insertase YidC [K03217]
* C1M55_11050: preprotein translocase subunit SecA [K03070; EC 7.4.2.8]
* C1M55_12715: signal recognition particle-docking protein FtsY [K03110]
* C1M55_12735: signal recognition particle protein [K03106; EC 3.6.5.4]
* C1M55_06375: twin-arginine translocase TatA/TatE family subunit [K03116]
* C1M55_15790: twin-arginine translocase TatA/TatE family subunit [K03116]
* tatB (C1M55_20510): twin-arginine translocase subunit TatB [K03117]
* tatC (C1M55_15785): twin-arginine translocase subunit TatC [K03118]

Name of this pathway: Bacterial secretion system - Rhodococcus qingshengii
KEGG pathway rqi03070
Class: Environmental Information Processing > Membrane transport
